Organism: Homo sapiens
Evidence: text mining, prediction, high-throughput screens or automatic expansion of pathway diagrams; not curated as such by hand

Text-mined or predicted regulation:
1. Transcription factors without a cited paper, each regulates transcription of [this gene product]: ARNT, NANOG [HOCOMOCO, ReMap, DoRothEA confidence C]; CEBPA, CTCF, E2F1, ESR1, GATA2, HNF4A, PRDM14, STAT1, TAL1, TFAP2C [PAZAR, DoRothEA confidence D]; DUX4, MAFK, PDX1, SOX11 [ReMap, DoRothEA confidence D]; FOXA1, SOX2 [PAZAR, ReMap, DoRothEA confidence B]; GATA3 [JASPAR, PAZAR, DoRothEA confidence C]; MITF [ARACNe-GTEx, PAZAR, DoRothEA confidence D]; OTX2 [JASPAR, ReMap, DoRothEA confidence C]; PBX3 [ARACNe-GTEx, ReMap, DoRothEA confidence C]; SPI1, TP53 [HOCOMOCO, PAZAR, DoRothEA confidence C]

Target: NBEA
Identifier: Q8NFP9
Protein name: Neurobeachin